CDP-diacylglycerol biosynthesis in Pseudothermotoga lettingae TMO

Class: Phospholipid metabolism. Proteins placed by automatic annotation (unreviewed entries).

Sub-pathway: CDP-diacylglycerol from sn-glycerol 3-phosphate
Step 3 of 3: phosphatidate cytidylyltransferase (EC 2.7.7.41). Genes: Tlet_1795 (A8F865)
  a 1,2-diacyl-sn-glycero-3-phosphate + CTP + H(+) = a CDP-1,2-diacyl-sn-glycerol + diphosphate [RHEA:16229]
